Organism: Streptomyces katrae. Proteins placed by automatic annotation (unreviewed entries).

Member: CDP-diacylglycerol--glycerol-3-phosphate 1-phosphatidyltransferase (EC 2.7.8.5). Genes: VR44_23140 (A0A0F4J6E7)
  a CDP-1,2-diacyl-sn-glycerol + sn-glycerol 3-phosphate = a 1,2-diacyl-sn-glycero-3-phospho-(1'-sn-glycero-3'-phosphate) + CMP + H(+) [RHEA:12593]
Other members. Genes: VR44_20490 (A0A0F4J7U4)

Pathway: phospholipid metabolism (lipid metabolism) in Streptomyces katrae.
